16bestgem Fragilariopsis cylindrus: melatonin degradation I
Organism: Fragilariopsis cylindrus
3 reactions and 4 genes.

1. melatonin 6-hydroxylase
   melatonin + a reduced [NADPH-hemoprotein reductase] + dioxygen -> 6-hydroxymelatonin + an oxidized [NADPH-hemoprotein reductase] + H2O  (cytosol)
   Genes: FRACYDRAFT_236824

2. melatonin O-demethylase
   melatonin + a reduced [NADPH-hemoprotein reductase] + dioxygen -> N-acetyl-serotonin + an oxidized [NADPH-hemoprotein reductase] + formaldehyde + H2O  (cytosol)
   Genes: FRACYDRAFT_236824

3. N-acetylserotonin UDP-glucuronosyltransferase
   UDP-α-D-glucuronate + N-acetyl-serotonin -> N-acetyl-serotonin glucuronide + UDP + H+  (cytosol)
   Genes: (FRACYDRAFT_183040) or (FRACYDRAFT_205609 and FRACYDRAFT_151908)